Pathway: Glycerolipid metabolism - Neobacillus thermocopriae
KEGG pathway ntm00561
Organism: Neobacillus thermocopriae (Prokaryotes > Bacteria > Bacilli > Neobacillus)
Projected from a reference pathway through KEGG orthologs, so not all of it need apply to this organism.
Class: Metabolism > Lipid metabolism

Reactions:
1-Acyl-sn-glycerol 3-phosphate => Phosphatidate. Phosphatidate + CoA <=> 1-Acyl-sn-glycerol 3-phosphate + Acyl-CoA (R02241, EC 2.3.1.51). Catalysed by 1-acyl-sn-glycerol-3-phosphate acyltransferase: BTDUT50_10525.
Glycerol => sn-Glycerol 3-phosphate. ATP + Glycerol <=> ADP + sn-Glycerol 3-phosphate (R00847, EC 2.7.1.30). Catalysed by glycerol kinase: glpK (BTDUT50_08620).
Acyl phosphate + sn-Glycerol 3-phosphate => 1-Acyl-sn-glycerol 3-phosphate. Acyl phosphate + sn-Glycerol 3-phosphate <=> 1-Acyl-sn-glycerol 3-phosphate + Orthophosphate (R12241, EC 2.3.1.275). Catalysed by acyl phosphate:glycerol-3-phosphate acyltransferase: BTDUT50_08810.
1,2-Diacyl-sn-glycerol => Phosphatidate. ATP + 1,2-Diacyl-sn-glycerol <=> ADP + Phosphatidate (R02240, EC 2.7.1.107). Catalysed by diacylglycerol kinase (ATP): BTDUT50_00190.
1,2-Diacyl-sn-glycerol => 3-D-Glucosyl-1,2-diacylglycerol. UDP-glucose + 1,2-Diacyl-sn-glycerol <=> UDP + 3-D-Glucosyl-1,2-diacylglycerol (R02689, EC 2.4.1.315). Catalysed by processive 1,2-diacylglycerol beta-glucosyltransferase: BTDUT50_00650.
3-D-Glucosyl-1,2-diacylglycerol => Diglucosyldiacylglycerol. 3-D-Glucosyl-1,2-diacylglycerol + UDP-glucose <=> Diglucosyldiacylglycerol + UDP (R04377, EC 2.4.1.315). Catalysed by processive 1,2-diacylglycerol beta-glucosyltransferase: BTDUT50_00650.
Diglucosyldiacylglycerol => Glycerophosphoglycoglycerolipid. Phosphatidylglycerol + Diglucosyldiacylglycerol <=> 1,2-Diacyl-sn-glycerol + Glycerophosphoglycoglycerolipid (R05081, EC 2.7.8.20). Catalysed by lipoteichoic acid synthase: BTDUT50_11585.
alpha-Kojibiosyldiacylglycerol => Glycerophosphoglycoglycerolipid. Phosphatidylglycerol + alpha-Kojibiosyldiacylglycerol <=> 1,2-Diacyl-sn-glycerol + Glycerophosphoglycoglycerolipid (R10849, EC 2.7.8.20). Catalysed by lipoteichoic acid synthase: BTDUT50_11585.
D-Glycerate => 2-Phospho-D-glycerate. D-Glycerate + ATP <=> 2-Phospho-D-glycerate + ADP (R08572, EC 2.7.1.165). Catalysed by glycerate 2-kinase: BTDUT50_10150.
Acyl-[acyl-carrier protein] => Acyl phosphate. Acyl-[acyl-carrier protein] + Orthophosphate <=> Acyl phosphate + Acyl-carrier protein (R12240, EC 2.3.1.274). Catalysed by phosphate acyltransferase: BTDUT50_07185.
